Monobactam biosynthesis - Blautia obeum
KEGG pathway rob00261
Organism: Blautia obeum (Prokaryotes > Bacteria > Clostridia > Blautia)
Projected from a reference pathway through KEGG orthologs, so not all of it need apply to this organism.
Class: Metabolism > Biosynthesis of other secondary metabolites

[Reactions]
* L-Aspartate => 4-Phospho-L-aspartate. ATP + L-Aspartate <=> ADP + 4-Phospho-L-aspartate (R00480, EC 2.7.2.4). Catalysed by aspartate kinase: CK5_09820, CK5_15820.
* Pyruvate + L-Aspartate 4-semialdehyde => (2S,4S)-4-Hydroxy-2,3,4,5-tetrahydrodipicolinate. L-Aspartate 4-semialdehyde + Pyruvate <=> (2S,4S)-4-Hydroxy-2,3,4,5-tetrahydrodipicolinate + H2O (R10147, EC 4.3.3.7). Catalysed by 4-hydroxy-tetrahydrodipicolinate synthase: CK5_15380, CK5_20060.
* (2S,4S)-4-Hydroxy-2,3,4,5-tetrahydrodipicolinate => 2,3,4,5-Tetrahydrodipicolinate. 2,3,4,5-Tetrahydrodipicolinate + NAD+ + H2O <=> (2S,4S)-4-Hydroxy-2,3,4,5-tetrahydrodipicolinate + NADH + H+ (R04198, EC 1.17.1.8). Catalysed by 4-hydroxy-tetrahydrodipicolinate reductase: CK5_15390.
* (2S,4S)-4-Hydroxy-2,3,4,5-tetrahydrodipicolinate => 2,3,4,5-Tetrahydrodipicolinate. 2,3,4,5-Tetrahydrodipicolinate + NADP+ + H2O <=> (2S,4S)-4-Hydroxy-2,3,4,5-tetrahydrodipicolinate + NADPH + H+ (R04199, EC 1.17.1.8). Catalysed by 4-hydroxy-tetrahydrodipicolinate reductase: CK5_15390.

[Other genes on the map]
* CK5_23820: aspartate-semialdehyde dehydrogenase (non-peptidoglycan organisms) [K00133; EC 1.2.1.11]
